# Mitophagy - animal - Phycodurus eques (leafy seadragon)
KEGG pathway pee04137
Organism: Phycodurus eques (leafy seadragon) (Eukaryotes > Animals > Fishes > other Teleostei)
Genes are placed on KEGG's reference pathway by orthology. The organism may not use every step.
Class: Cellular Processes > Transport and catabolism

[Interactions and regulation (reference wiring, genes placed by orthology)]
  133397188 [AMFR] activates the complex of uba52/rps27a/133415640 [UBB_C] + mfn1b group (mfn1b, mfn2, rhot1b, rhot2, fkbp16, fkbp8, tomm70, 133415174 [RHOT1]) by ubiquitination.
  smurf1/smurf2/133404348 [SMURF] activates the complex of uba52/rps27a/133415640 [UBB_C] + mfn1b group by ubiquitination.
  traf2b/133400426 [TRAF2]/133413736 [TRAF2] activates the complex of uba52/rps27a/133415640 [UBB_C] + mfn1b group by ubiquitination.
  marchf5 activates the complex of uba52/rps27a/133415640 [UBB_C] + mfn1b group by ubiquitination.
  ambra1b activates huwe1.
  huwe1 activates the complex of uba52/rps27a/133415640 [UBB_C] + mfn1b group by ubiquitination.
  The complex of tomm40l/tomm40/si:dkey-71l1.1 + tomm70 + tomm20b + tomm7 activates siah1, arih1 and becn1.
  arih1 activates the complex of uba52/rps27a/133415640 [UBB_C] + mfn1b group by ubiquitination.
  siah1 activates the complex of uba52/rps27a/133415640 [UBB_C] + mfn1b group by ubiquitination.
  mul3/mul1 activates the complex of uba52/rps27a/133415640 [UBB_C] + mfn1b group by ubiquitination.
  tbk1 activates sqstm1, calcoco2 and optn by phosphorylation.
  calcoco2 binds gabarapl2 group (gabarapl2, map1lc3b, map1lc3c, map1lc3cl, map1lc3a, 133397728 [GABARAP], zgc:92606).
  sqstm1 binds gabarapl2 group.
  optn binds gabarapl2 group.
  bcl2l1 inhibits pgam5.
  pgam5 inhibits fundc1/133410458 [FUNDC1] by dephosphorylation.
  fundc1/133410458 [FUNDC1] binds gabarapl2 group.
  133397522 [USP15] inhibits mfn1b group.
  mfn1b group binds tax1bp1a/tax1bp1b, sqstm1, calcoco2, optn and nbr1b/nbr1a.
  tax1bp1a/tax1bp1b binds gabarapl2 group.
  nbr1b/nbr1a binds gabarapl2 group.
  usp30 inhibits mfn1b group.
  mfn2 binds opa1.
  csnk2a2b group (csnk2a2b, csnk2a4, csnk2b, 133395659 [CSNK2A], 133401757 [CSNK2A]) inhibits fundc1/133410458 [FUNDC1] by phosphorylation.
  src/133408467 [SRC] inhibits fundc1/133410458 [FUNDC1] by phosphorylation.
  ulk1a/ulk1b activates fundc1/133410458 [FUNDC1], bnip4/zgc:73226 and bnip3la/133414084 [BNIP3L] by phosphorylation.
  bnip3la/133414084 [BNIP3L] binds gabarapl2 group.
  bnip4/zgc:73226 binds gabarapl2 group.
  eif2ak3 activates eif2s1b by phosphorylation.
  eif2s1b activates atf4a/atf4b.
  kras group (kras, rras2, rras, 133403096 [HRAS], zgc:55558, 133410351 [MRAS]) indirectly activates hif1al/hif1aa/133418081 [HIF1A].
  hif1al/hif1aa/133418081 [HIF1A] induces expression of bnip4/zgc:73226 and bnip3la/133414084 [BNIP3L].
  mapk9 group (mapk9, mapk8a, mapk10, mapk8b) activates jun/june/133411290 [JUN] by phosphorylation.
  e2f1 induces expression of bnip4/zgc:73226.
  rela represses expression of bnip4/zgc:73226.
  bcl2l13 binds gabarapl2 group.
  fkbp16/fkbp8 binds gabarapl2 group.
  mul3/mul1 binds gabarapl2 group.
  samm50 binds gabarapl2 group.
  phb2b binds gabarapl2 group.
  nlrx1 binds gabarapl2 group.
  mtx3/mtx2/133412359 [MTX] binds gabarapl2 group.
  sp1 induces expression of bnip3la/133414084 [BNIP3L].
  tp53/133416941 [TP53] induces expression of bnip3la/133414084 [BNIP3L].
  rabgef1l/rabgef1/133399860 [RABGEF1] activates rab5ab group (rab5ab, rab5b, rab5c, 133395641 [RAB5A], 133418155 [RAB5C]).
  The complex of mon1a/mon1bb + ccz1 activates rab7a/133408934 [RAB7A].
  fis1 activates tbc1d15/tbc1d17/si:dkey-238d18.4.
  tbc1d15/tbc1d17/si:dkey-238d18.4 activates rab7a/133408934 [RAB7A].

[Genes]
  133403096: GTPase HRas [K02833]
  uba52 (133405964): ubiquitin-large subunit ribosomal protein L40e [K02927]
  rps27a (133409605): ubiquitin-small subunit ribosomal protein S27Ae [K02977]
  133395659: casein kinase II subunit alpha'-like [K03097; EC 2.7.11.1]
  133401757: casein kinase II subunit alpha-like isoform X1 [K03097; EC 2.7.11.1]
  csnk2a2b (133402961): casein kinase II subunit alpha' [K03097; EC 2.7.11.1]
  csnk2a4 (133409319): casein kinase II subunit alpha isoform X1 [K03097; EC 2.7.11.1]
  csnk2b (133395931): casein kinase II subunit beta [K03115]
  133400426: TNF receptor-associated factor 2-like isoform X1 [K03173; EC 2.3.2.27]
  traf2b (133413579): TNF receptor-associated factor 2 [K03173; EC 2.3.2.27]
  133413736: TNF receptor-associated factor 2-like [K03173; EC 2.3.2.27]
  eif2s1b (133416858): eukaryotic translation initiation factor 2 subunit 1b [K03237]
  atf4a (133404514): cyclic AMP-dependent transcription factor ATF-4 isoform X1 [K04374]
  atf4b (133415417): activating transcription factor 4b [K04374]
  mapk9 (133407378): mitogen-activated protein kinase 9 [K04440; EC 2.7.11.24]
  mapk8a (133409637): LOW QUALITY PROTEIN: mitogen-activated protein kinase 8 [K04440; EC 2.7.11.24]
  mapk10 (133413369): mitogen-activated protein kinase 10 isoform X1 [K04440; EC 2.7.11.24]
  mapk8b (133417593): mitogen-activated protein kinase 8 isoform X1 [K04440; EC 2.7.11.24]
  jun (133406080): transcription factor AP-1 [K04448]
  133411290: transcription factor Jun-like [K04448]
  june (133413725): junE proto-oncogene, AP-1 transcription factor subunit [K04448]
  tp53 (133397665): cellular tumor antigen p53 [K04451]
  133416941: cellular tumor antigen p53-like isoform X1 [K04451]
  siah1 (133402851): E3 ubiquitin-protein ligase Siah1 [K04506; EC 2.3.2.27]
  bcl2l1 (133407443): bcl-2-like protein 1 [K04570]
  133404348: E3 ubiquitin-protein ligase SMURF2-like isoform X1 [K04678; EC 2.3.2.26]
  smurf1 (133414603): E3 ubiquitin-protein ligase SMURF1 isoform X1 [K04678; EC 2.3.2.26]
  smurf2 (133414978): E3 ubiquitin-protein ligase SMURF2 [K04678; EC 2.3.2.26]
  sp1 (133408879): transcription factor Sp1 isoform X1 [K04684]
  rela (133397822): LOW QUALITY PROTEIN: transcription factor p65 [K04735]
  tbk1 (133397054): serine/threonine-protein kinase TBK1 isoform X1 [K05410; EC 2.7.11.10]
  src (133407683): proto-oncogene tyrosine-protein kinase Src isoform X1 [K05704; EC 2.7.10.2]
  133408467: proto-oncogene tyrosine-protein kinase Src-like isoform X1 [K05704; EC 2.7.10.2]
  mfn2 (133408082): mitofusin-2 [K06030; EC 3.6.5.-]
  samm50 (133403360): sorting and assembly machinery component 50 homolog A [K07277]
  kras (133403059): GTPase KRas isoform X1 [K07827]
  zgc:55558 (133414337): GTPase KRas isoform X1 [K07827]
  rras2 (133399364): ras-related protein R-Ras2 isoform X1 [K07830]
  rras (133415207): ras-related protein R-Ras [K07830]
  133410351: ras-related protein M-Ras [K07831]
  rhot1b (133404234): mitochondrial Rho GTPase 1 [K07870; EC 3.6.5.-]
  133415174: mitochondrial Rho GTPase 1 [K07870; EC 3.6.5.-]
  rhot2 (133417705): mitochondrial Rho GTPase 2 [K07871; EC 3.6.5.-]
  133395641: ras-related protein Rab-5A-like [K07887]
  rab5ab (133401588): RAB5A, member RAS oncogene family, b [K07887]
  rab5b (133410773): ras-related protein Rab-5B [K07888]
  rab5c (133414671): ras-related protein Rab-5C isoform X1 [K07889]
  133418155: ras-related protein Rab-5C-like [K07889]
  rab7a (133408287): ras-related protein Rab-7a [K07897; EC 3.6.5.2]
  133408934: ras-related protein rab7-like [K07897; EC 3.6.5.2]
  hif1al (133404683): hypoxia inducible factor 1 subunit alpha, like isoform X1 [K08268]
  hif1aa (133412714): hypoxia inducible factor 1 subunit alpha a [K08268]
  133418081: LOW QUALITY PROTEIN: endothelial PAS domain-containing protein 1-like [K08268]
  becn1 (133417686): beclin-1 isoform X1 [K08334]
  gabarapl2 (133395687): gamma-aminobutyric acid receptor-associated protein-like 2 [K08341]
  133397728: gamma-aminobutyric acid receptor-associated protein [K08341]
  zgc:92606 (133401445): gamma-aminobutyric acid receptor-associated protein-like 1 [K08341]
  133415640: polyubiquitin-C [K08770]
  eif2ak3 (133412640): eukaryotic translation initiation factor 2-alpha kinase 3 [K08860; EC 2.7.11.1]
  133399207: transcription factor E3-like [K09105]
  tfe3b (133408536): transcription factor E3b [K09105]
  foxo3a (133413093): forkhead box protein O3a [K09408]
  foxo3b (133416808): forkhead box protein O3B [K09408]
  mitfa (133408408): melanocyte inducing transcription factor a isoform X1 [K09455]
  133409830: microphthalmia-associated transcription factor-like isoform X1 [K09455]
  fkbp16 (133403163): FKBP prolyl isomerase 16 isoform X1 [K09574; EC 5.2.1.8]
  fkbp8 (133406633): peptidyl-prolyl cis-trans isomerase FKBP8 [K09574; EC 5.2.1.8]
  map1lc3b (133403034): microtubule-associated proteins 1A/1B light chain 3B [K10435]
  map1lc3c (133404370): microtubule-associated proteins 1A/1B light chain 3C [K10435]
  map1lc3cl (133408077): LOW QUALITY PROTEIN: microtubule-associated proteins 1A/1B light chain 3C [K10435]
  map1lc3a (133408617): microtubule-associated proteins 1A/1B light chain 3A [K10435]
  huwe1 (133402445): E3 ubiquitin-protein ligase HUWE1 isoform X1 [K10592; EC 2.3.2.26]
  133397188: E3 ubiquitin-protein ligase AMFR-like [K10636; EC 2.3.2.36]
  marchf5 (133410193): E3 ubiquitin-protein ligase MARCH5 [K10660; EC 2.3.2.27]
  tomm40l (133395695): mitochondrial import receptor subunit TOM40B isoform X1 [K11518]
  tomm40 (133401360): mitochondrial import receptor subunit TOM40 homolog [K11518]
  si:dkey-71l1.1 (133416076): mitochondrial import receptor subunit TOM40B [K11518]
  usp8 (133399332): ubiquitin carboxyl-terminal hydrolase 8 [K11839; EC 3.4.19.12]
  usp30 (133399780): ubiquitin carboxyl-terminal hydrolase 30 isoform X1 [K11851; EC 3.4.19.12]
  arih1 (133402348): E3 ubiquitin-protein ligase arih1 [K11968; EC 2.3.2.31]
  nlrx1 (133405045): NLR family member X1 [K12653]
  vcp (133399813): transitional endoplasmic reticulum ATPase [K13525]
  sqstm1 (133407353): LOW QUALITY PROTEIN: sequestosome-1 [K14381]
  bnip4 (133409626): BCL2 interacting protein 4 [K15464]
  zgc:73226 (133413827): BCL2/adenovirus E1B 19 kDa protein-interacting protein 3 [K15464]
  bnip3la (133399716): BCL2 interacting protein 3 like a [K15465]
  133414084: BCL2/adenovirus E1B 19 kDa protein-interacting protein 3-like isoform X1 [K15465]
  bcl2l13 (133402782): Bcl-2-like protein 13 [K15485]
  tfeb (133409065): transcription factor EB isoform X1 [K15590]
  pgam5 (133399489): serine/threonine-protein phosphatase PGAM5, mitochondrial isoform X1 [K15637; EC 3.1.3.16]
  mul3 (133412012): mitochondrial ubiquitin ligase activator of nfkb 1-A isoform X1 [K15688; EC 2.3.2.27]
  mul1 (133415841): mitochondrial ubiquitin ligase activator of NFKB 1 [K15688; EC 2.3.2.27]
  opa1 (133405992): dynamin-like 120 kDa protein, mitochondrial isoform X1 [K17079; EC 3.6.5.5]
  phb2b (133406176): prohibitin 2 [K17081]
  e2f1 (133412580): transcription factor E2F1 [K17454]
  tomm70 (133406723): mitochondrial import receptor subunit TOM70 [K17768]
  tomm20b (133404371): mitochondrial import receptor subunit TOM20 homolog B [K17770]
  tomm7 (133396054): mitochondrial import receptor subunit TOM7 homolog [K17771]
  mtx3 (133399828): metaxin [K17776]
  mtx2 (133410182): metaxin [K17776]
  133412359: metaxin [K17776]
  atg9b (133411175): autophagy-related protein 9B [K17907]
  atg9a (133412753): autophagy-related protein 9A isoform X1 [K17907]
  fis1 (133397587): mitochondrial fission 1 protein [K17969]
  ambra1b (133402543): LOW QUALITY PROTEIN: activating molecule in BECN1-regulated autophagy protein 1B [K17985]
  133410458: FUN14 domain-containing protein 1 [K17986]
  fundc1 (133410565): FUN14 domain-containing protein 1 isoform X1 [K17986]
  nbr1b (133415457): next to BRCA1 gene 1 protein isoform X1 [K17987]
  nbr1a (133417939): NBR1 autophagy cargo receptor a isoform X1 [K17987]
  tbc1d17 (133415287): TBC1 domain family member 17 [K19945]
  optn (133397307): LOW QUALITY PROTEIN: optineurin [K19946]
  133399860: rab5 GDP/GTP exchange factor-like [K20131]
  rabgef1l (133405063): RAB guanine nucleotide exchange factor (GEF) 1, like [K20131]
  rabgef1 (133415713): rab5 GDP/GTP exchange factor isoform X1 [K20131]
  si:dkey-238d18.4 (133401743): uncharacterized protein si:dkey-238d18.4 isoform X1 [K20168]
  tbc1d15 (133402540): TBC1 domain family member 15 isoform X1 [K20168]
  mon1a (133408359): vacuolar fusion protein MON1 homolog A [K20195]
  mon1bb (133408629): vacuolar fusion protein MON1 homolog B isoform X1 [K20195]
  133397522: ubiquitin carboxyl-terminal hydrolase 15-like isoform X1 [K21343; EC 3.4.19.12]
  tax1bp1a (133395987): tax1-binding protein 1 homolog A isoform X1 [K21347]
  tax1bp1b (133401687): tax1-binding protein 1 homolog B isoform X1 [K21347]
  calcoco2 (133418096): calcium-binding and coiled-coil domain-containing protein 2 isoform X1 [K21348]
  mfn1b (133406191): mitofusin 1 [K21356; EC 3.6.5.-]
  ulk1a (133399657): LOW QUALITY PROTEIN: serine/threonine-protein kinase ULK1a [K21357; EC 2.7.11.1]
  ulk1b (133413379): serine/threonine-protein kinase ULK1 isoform X1 [K21357; EC 2.7.11.1]
  ccz1 (133395175): vacuolar fusion protein CCZ1 homolog [K27045]
